XMP biosynthesis via de novo pathway in Oreochromis niloticus

Class: Purine metabolism. Proteins placed by automatic annotation (unreviewed entries).

Sub-pathway: XMP from IMP
Step 1 of 1: IMP dehydrogenase (EC 1.1.1.205). Genes: impdh2 (I3IZT5), IMPDH (I3JZZ5), impdh1a (A0A669CEB9)
  IMP + NAD(+) + H2O = XMP + NADH + H(+) [RHEA:11708]
